adenine and adenosine salvage VI

Organism: Zea mays CML103
Source: MaizeGDB_E2P2_CML103 E2P2 pathway table (computationally predicted pathway/genome database)

Identifier: PWY-6619
Pathway class: Adenine and Adenosine Salvage
Evidence in the reference record: computational

Summary (from the reference record of this pathway):
Adenosine nucleotides can be synthesized de novo. In that route AMP (AMP) is synthesized via inosine-5'-phosphate (IMP) and adenylo-succinate, which is converted to AMP by the action of adenylosuccinate lyase (see adenosine nucleotides de novo biosynthesis). Note that the free base adenine or the ribonucleoside adenosine are not produced via the de novo pathway. Many organisms can also recycle adenosine nucleotides by a combination of degradation and salvage pathways. The degradation pathways are responsible for the conversion of the nucleotides to the nucleoside (adenosine) and free base form (adenine), and further degradation to compounds that can be catabolized to basic building blocks (for example, see adenosine nucleotides degradation II). However, both adenosine and adenine can be salvaged by certain enzymes, and be converted back to nucleotide form. The enzyme adenosine kinase (EC 2.7.1.20) can phosphorylate adenosine directly to the mono-nucleotide AMP. The enzyme has been described in bacteria, yeast, plants and animals [PMID 5092557, 8577746, 11115893, 16511094, 17869216, 19329636]. Other routes from adenosine to AMP involve two steps, and are described in adenine and adenosine salvage I and adenine and adenosine salvage II. Either of these routes enables the organism to salvage the degradation products of adenosine nucleotides, and recycle them back to nucleotide form.

Reactions in order:
1. adenosine + ATP => H+ + AMP + ADP (EC 2.7.1.20; ADENOSINE-KINASE-RXN)
   enzyme: adenosine kinase, encoded by Zm00021ab077660, Zm00021ab187440, Zm00021ab251040

Genes (3): Zm00021ab077660, Zm00021ab187440, Zm00021ab251040
